Organism: Neptunomonas qingdaonensis. Proteins placed by automatic annotation (unreviewed entries).

Sub-pathway: FMN from riboflavin (ATP route)
Step 1 of 1: riboflavin kinase (EC 2.7.1.26); FAD synthase (EC 2.7.7.2). Genes: SAMN05216175_11748 (A0A1I2VIG1)
  riboflavin + ATP = FMN + ADP + H(+) [RHEA:14357]
  FMN + ATP + H(+) = FAD + diphosphate [RHEA:17237]

Pathway: FMN biosynthesis (cofactor biosynthesis) in Neptunomonas qingdaonensis.
